AGORA2 Mucispirillum schaedleri ASF457, a genome-scale metabolic model of Mucispirillum schaedleri ASF457: subsystems with one or two reactions
Reactions are grouped by the subsystem they have in other AGORA2 strains.

Purine catabolism
- 5-amino-1-(5-phospho-D-ribosyl)imidazole-4-carboxylate + proton -> 5-amino-1-(5-phospho-D-ribosyl)imidazole + Carbon dioxide in the cytoplasm. 5aizc decarboxylase (EC 4.1.1.21), encoded by (N508_RS00040 and unknown gene) or N508_RS00040.
- Diphosphate + Xanthosine 5-phosphate <-> 5-Phospho-alpha-D-ribose 1-diphosphate + Xanthine in the cytoplasm. Xanthine phosphoribosyltransferase, reversible (EC 2.4.2.22, 2.4.2.8), encoded by N508_RS06920.

Pentose and glucuronate interconversions
- D-ribulose 5-phosphate(2-) <-> D-Arabinose 5-phosphate in the cytoplasm. arabinose-5-phosphate isomerase (EC 5.3.1.13), encoded by N508_RS06970.
- L-Ribulose 5-phosphate <-> D-xylulose 5-phosphate(2-) in the cytoplasm. L-ribulose-phosphate 4-epimerase (EC 5.1.3.4), encoded by N508_RS02745.

Glutathione metabolism
- L-cysteinylglycine + Water -> L-cysteine + Glycine in the cytoplasm. Alanyl Aminopeptidase (Cys-Gly) (EC 3.4.11.1, 3.4.11.2, 3.4.11.23, 3.4.13.-, 3.4.13.18), encoded by N508_RS10315 or N508_RS04125 or N508_RS03205.
- L-cysteinylglycine + L-glutamate -> Reduced glutathione + Water in the cytoplasm. Gamma-glutamyltransferase (EC 2.3.2.2), no gene assigned.

Benzoate degradation
- 2-Carboxy-2,5-dihydro-5-oxofuran-2-acetate + proton -> 5-Oxo-4,5-dihydrofuran-2-acetate + Carbon dioxide in the cytoplasm. 4-carboxymuconolactone decarboxylase (EC 4.1.1.44), encoded by N508_RS03215.

Glyoxylate and dicarboxylate metabolism
- Formate + Nicotinamide adenine dinucleotide -> Carbon dioxide + Nicotinamide adenine dinucleotide - reduced in the cytoplasm. Formate Dehydrogenase (EC 1.2.1.2), encoded by N508_RS06025 or N508_RS06045 or N508_RS08425.
- glyoxylate + Water + Nicotinamide adenine dinucleotide -> 2 proton + Nicotinamide adenine dinucleotide - reduced + oxalate(2-) in the cytoplasm. Glyoxylate Oxidase, encoded by N508_RS01700.

Nucleotide sugar metabolism
- dTTP + D-Glucose 1-phosphate + proton -> dTDP-glucose(2-) + Diphosphate in the cytoplasm. Glucose-1-Phosphate Thymidylyltransferase (EC 2.7.7.24), encoded by N508_RS02790.
- dTDP-glucose(2-) -> dTDP-4-dehydro-6-deoxy-alpha-D-glucose(2-) + Water in the cytoplasm. DTDPglucose 4, 6-Dehydratase (EC 4.2.1.46), encoded by N508_RS02740 or N508_RS02780.

Starch and sucrose metabolism
- ADP alpha-D-glucoside(2-) -> ADP + Glycogen + proton in the cytoplasm. glycogen synthase (ADPGlc) (EC 2.4.1.21), encoded by N508_RS00150 or N508_RS01305.
- Glycogen + hydrogenphosphate -> D-Glucose 1-phosphate in the cytoplasm. glycogen phosphorylase, encoded by N508_RS09775.

tRNA Charging
- L-Glutamyl-tRNA(Glu) + proton + Nicotinamide adenine dinucleotide phosphate - reduced -> L-Glutamate 1-semialdehyde + Nicotinamide adenine dinucleotide phosphate + tRNA (Glu) in the cytoplasm. glutamyl-tRNA reductase (EC 1.2.1.70), encoded by N508_RS10755.
- ATP + L-glutamate + tRNA (Glu) -> AMP + L-Glutamyl-tRNA(Glu) + Diphosphate in the cytoplasm. Glutamyl-tRNA synthetase (EC 6.1.1.17), encoded by N508_RS01980.

Tetrahydrobiopterin metabolism
- GTP + Water -> 7,8-dihydroneopterin 3-triphosphate(4-) + Formate + proton in the cytoplasm. GTP Cyclohydrolase I (EC 3.5.4.16), encoded by N508_RS00535.

Miscellaneous
- Carbon dioxide + Water <-> proton + Bicarbonate in the cytoplasm. Carboxylic Acid Dissociation (EC 4.2.1.1), encoded by N508_RS07790.

Oxidative phosphorylation
- Water + Diphosphate -> proton + 2 hydrogenphosphate in the cytoplasm. Inorganic Diphosphatase (EC 3.6.1.1), encoded by N508_RS10820.

Naphthalene degradation
- Naphthyl-2-methyl-succinic acid + Succinyl-CoA <-> Naphthyl-2-methyl-succinyl-CoA + Succinate in the cytoplasm. Acetyl-CoA:acetoacetyl-CoA transferase, alpha subunit (EC 2.8.3.8) (EC 2.8.3.-), encoded by unknown gene and N508_RS02955.

ROS detoxification
- Hydrogen peroxide + Reduced thioredoxin -> 2 Water + Oxidized thioredoxin in the cytoplasm. hydrogen peroxide reductase (thioredoxin) (EC 1.11.1.7), encoded by N508_RS07865.
- 2 Hydrogen peroxide -> 2 Water + O2 in the cytoplasm. Hydrogen-Peroxide:Hydrogen-Peroxide Oxidoreductase Ec:1.11.1.6, encoded by N508_RS04800.

Others
- Water + Peptide-L-methionine + Oxidized thioredoxin <-> Peptide-L-methionine (R)-S-oxide + Reduced thioredoxin in the cytoplasm. Peptide-methionine thioredoxin-disulfide S-oxidoreductase, encoded by N508_RS05390.

Sulfur metabolism
- proton + Nicotinamide adenine dinucleotide phosphate - reduced + Oxidized thioredoxin <-> Nicotinamide adenine dinucleotide phosphate + Reduced thioredoxin in the cytoplasm. Thioredoxin reductase (EC 1.8.1.9), encoded by N508_RS08380.